Pathway: Folate biosynthesis - Salipaludibacillus sp. LMS25
KEGG pathway slms00790
Organism: Salipaludibacillus sp. LMS25 (Prokaryotes > Bacteria > Bacilli > Salipaludibacillus)
Projected from a reference pathway through KEGG orthologs, so not all of it need apply to this organism.
Class: Metabolism > Metabolism of cofactors and vitamins

## PreQ1 biosynthesis, GTP => 7-Aminomethyl-7-deazaguanine (module M00988, complete in this genome)
1. GTP => Formamidopyrimidine nucleoside triphosphate. GTP + H2O <=> Formamidopyrimidine nucleoside triphosphate (R00428, EC 3.5.4.16). Catalysed by GTP cyclohydrolase IA: folE (MM221_19065).
2. Formamidopyrimidine nucleoside triphosphate => 2,5-Diaminopyrimidine nucleoside triphosphate. Formamidopyrimidine nucleoside triphosphate + H2O <=> 2,5-Diaminopyrimidine nucleoside triphosphate + Formate (R05046, EC 3.5.4.16). Catalysed by GTP cyclohydrolase IA: folE.
3. 2,5-Diaminopyrimidine nucleoside triphosphate <=> 2,5-Diamino-6-(5'-triphosphoryl-3',4'-trihydroxy-2'-oxopentyl)-amino-4-oxopyrimidine (R05048, EC 3.5.4.16). Catalysed by GTP cyclohydrolase IA: folE.
4. 2,5-Diamino-6-(5'-triphosphoryl-3',4'-trihydroxy-2'-oxopentyl)-amino-4-oxopyrimidine => 7,8-Dihydroneopterin 3'-triphosphate. 7,8-Dihydroneopterin 3'-triphosphate + H2O <=> 2,5-Diamino-6-(5'-triphosphoryl-3',4'-trihydroxy-2'-oxopentyl)-amino-4-oxopyrimidine (R04639, EC 3.5.4.16). Catalysed by GTP cyclohydrolase IA: folE.
5. 7,8-Dihydroneopterin 3'-triphosphate => 6-Carboxy-5,6,7,8-tetrahydropterin. 7,8-Dihydroneopterin 3'-triphosphate + H2O <=> 6-Carboxy-5,6,7,8-tetrahydropterin + Acetaldehyde + Triphosphate (R09959, EC 4.1.2.50). Catalysed by 6-pyruvoyltetrahydropterin/6-carboxytetrahydropterin synthase: queD (MM221_14665).
6. 6-Carboxy-5,6,7,8-tetrahydropterin => 7-Carboxy-7-carbaguanine. 6-Carboxy-5,6,7,8-tetrahydropterin <=> 7-Carboxy-7-carbaguanine + Ammonia (R10002, EC 4.3.99.3). Catalysed by 7-carboxy-7-deazaguanine synthase: queE (MM221_14670).
7. 7-Carboxy-7-carbaguanine => 7-Cyano-7-carbaguanine. 2 ATP + Ammonia + 7-Carboxy-7-carbaguanine <=> 2 AMP + 2 Diphosphate + 7-Cyano-7-carbaguanine (R09978, EC 6.3.4.20). Catalysed by 7-cyano-7-deazaguanine synthase: queC (MM221_14660).
8. 7-Cyano-7-carbaguanine => 7-Aminomethyl-7-carbaguanine. 7-Aminomethyl-7-carbaguanine + 2 NADP+ <=> 7-Cyano-7-carbaguanine + 2 NADPH + 2 H+ (R07605, EC 1.7.1.13). Catalysed by 7-cyano-7-deazaguanine reductase: queF (MM221_07410).

## Molybdenum cofactor biosynthesis, GTP => molybdenum cofactor (module M00880, complete in this genome)
1. GTP => (8S)-3',8-Cyclo-7,8-dihydroguanosine 5'-triphosphate. GTP + S-Adenosyl-L-methionine + Reduced acceptor <=> (8S)-3',8-Cyclo-7,8-dihydroguanosine 5'-triphosphate + 5'-Deoxyadenosine + L-Methionine + Acceptor (R09394, EC 4.1.99.22). Catalysed by GTP 3',8-cyclase: moaA (MM221_20555).
2. (8S)-3',8-Cyclo-7,8-dihydroguanosine 5'-triphosphate => Precursor Z. (8S)-3',8-Cyclo-7,8-dihydroguanosine 5'-triphosphate + H2O <=> Precursor Z + Diphosphate (R11372, EC 4.6.1.17). Catalysed by cyclic pyranopterin monophosphate synthase: moaC (MM221_12460).
3. Precursor Z => Molybdopterin. Precursor Z + 2 Thiocarboxy-[sulfur-carrier protein] <=> Molybdopterin + 2 Sulfur-carrier protein (R09395, EC 2.8.1.12). Catalysed by molybdopterin synthase catalytic subunit: MM221_02005.
4. Molybdopterin => Adenylated molybdopterin. ATP + Molybdopterin <=> Diphosphate + Adenylated molybdopterin (R09726, EC 2.7.7.75). Catalysed by molybdopterin adenylyltransferase: MM221_18880.
5. Adenylated molybdopterin => Molybdoenzyme molybdenum cofactor. Adenylated molybdopterin + Molybdate <=> Molybdoenzyme molybdenum cofactor + AMP + H2O (R09735, EC 2.10.1.1). Catalysed by molybdopterin molybdotransferase: MM221_02015.

## Tetrahydrofolate biosynthesis, GTP => THF (module M00126, partly present)
1. GTP => Formamidopyrimidine nucleoside triphosphate. Reaction R00428 (folE), as in step 1 of module M00988.
2. Formamidopyrimidine nucleoside triphosphate => 2,5-Diaminopyrimidine nucleoside triphosphate. Reaction R05046 (folE), as in step 2 of module M00988.
3. 2,5-Diaminopyrimidine nucleoside triphosphate => 2,5-Diamino-6-(5'-triphosphoryl-3',4'-trihydroxy-2'-oxopentyl)-amino-4-oxopyrimidine. Reaction R05048 (folE), as in step 3 of module M00988.
4. 2,5-Diamino-6-(5'-triphosphoryl-3',4'-trihydroxy-2'-oxopentyl)-amino-4-oxopyrimidine => 7,8-Dihydroneopterin 3'-triphosphate. Reaction R04639 (folE), as in step 4 of module M00988.
5. 7,8-Dihydroneopterin 3'-triphosphate => Dihydroneopterin phosphate. Reaction R04638. No gene is listed for this step.
6. Dihydroneopterin phosphate => 7,8-Dihydroneopterin. Reaction R04621. No gene is listed for this step.
  Alternative to steps 5-6: 7,8-Dihydroneopterin 3'-triphosphate => 7,8-Dihydroneopterin. 7,8-Dihydroneopterin 3'-triphosphate + 3 H2O <=> 7,8-Dihydroneopterin + 3 Orthophosphate (R04620, EC 3.1.3.1). Catalysed by alkaline phosphatase: MM221_13235.
7. 7,8-Dihydroneopterin => 6-(Hydroxymethyl)-7,8-dihydropterin. 7,8-Dihydroneopterin <=> Glycolaldehyde + 6-(Hydroxymethyl)-7,8-dihydropterin (R03504, EC 4.1.2.25). Catalysed by 7,8-dihydroneopterin aldolase/epimerase/oxygenase: folB (MM221_09205).
8. 6-(Hydroxymethyl)-7,8-dihydropterin => 6-Hydroxymethyl-7,8-dihydropterin diphosphate. ATP + 6-(Hydroxymethyl)-7,8-dihydropterin <=> AMP + 6-Hydroxymethyl-7,8-dihydropterin diphosphate (R03503, EC 2.7.6.3). Catalysed by 2-amino-4-hydroxy-6-hydroxymethyldihydropteridine diphosphokinase: folK (MM221_09210).
9. From the product of step 7: 6-(Hydroxymethyl)-7,8-dihydropterin => Dihydropteroate. 6-(Hydroxymethyl)-7,8-dihydropterin + 4-Aminobenzoate <=> Dihydropteroate + H2O (R03066, EC 2.5.1.15). Catalysed by dihydropteroate synthase: folP (MM221_09200).
10. From the product of step 8: 6-Hydroxymethyl-7,8-dihydropterin diphosphate => Dihydropteroate. 6-Hydroxymethyl-7,8-dihydropterin diphosphate + 4-Aminobenzoate <=> Diphosphate + Dihydropteroate (R03067, EC 2.5.1.15). Catalysed by dihydropteroate synthase: folP.
11. Dihydropteroate => Dihydrofolate. Reaction R02237. No gene is listed for this step.
12. Dihydrofolate <=> Tetrahydrofolate. Tetrahydrofolate + NAD+ <=> Dihydrofolate + NADH + H+ (R00936, EC 1.5.1.3). Catalysed by dihydrofolate reductase: MM221_04660. Alternatively: Tetrahydrofolate + NADP+ <=> Dihydrofolate + NADPH + H+ (R00939, EC 1.5.1.3). Catalysed by dihydrofolate reductase: MM221_04660.

## Further reactions
  GTP => 2,5-Diamino-6-(5-phospho-D-ribosylamino)pyrimidin-4(3H)-one. GTP + 4 H2O <=> Formate + 2,5-Diamino-6-(5-phospho-D-ribosylamino)pyrimidin-4(3H)-one + 2 Orthophosphate (R00425, EC 3.5.4.25). Catalysed by 3,4-dihydroxy 2-butanone 4-phosphate synthase / GTP cyclohydrolase II: MM221_18765.
  7,8-Dihydroneopterin 3'-triphosphate => 6-Pyruvoyltetrahydropterin. 7,8-Dihydroneopterin 3'-triphosphate <=> 6-Pyruvoyltetrahydropterin + Triphosphate (R04286, EC 4.2.3.12). Catalysed by 6-pyruvoyltetrahydropterin/6-carboxytetrahydropterin synthase: queD.
  7,8-Dihydroneopterin => 7,8-Dihydroxanthopterin. 7,8-Dihydroneopterin + Oxygen <=> 7,8-Dihydroxanthopterin + Formate + Glycolaldehyde (R11037, EC 1.13.11.81). Catalysed by 7,8-dihydroneopterin aldolase/epimerase/oxygenase: folB.
  7,8-Dihydroneopterin <=> 7,8-Dihydromonapterin (R11073, EC 5.1.99.8). Catalysed by 7,8-dihydroneopterin aldolase/epimerase/oxygenase: folB.
  Dihydrofolate <=> Folate. Dihydrofolate + NAD+ <=> Folate + NADH + H+ (R02235, EC 1.5.1.3). Catalysed by dihydrofolate reductase: MM221_04660.
  Folate => Tetrahydrofolate. Tetrahydrofolate + 2 NAD+ <=> Folate + 2 NADH + 2 H+ (R00937, EC 1.5.1.3). Catalysed by dihydrofolate reductase: MM221_04660.
  Folate => Tetrahydrofolate. Tetrahydrofolate + 2 NADP+ <=> Folate + 2 NADPH + 2 H+ (R00940, EC 1.5.1.3). Catalysed by dihydrofolate reductase: MM221_04660.
  Dihydrofolate <=> Folate. Dihydrofolate + NADP+ <=> Folate + NADPH + H+ (R02236, EC 1.5.1.3). Catalysed by dihydrofolate reductase: MM221_04660.
  7,8-Dihydrobiopterin => Tetrahydrobiopterin. Tetrahydrobiopterin + NADP+ <=> 7,8-Dihydrobiopterin + NADPH + H+ (R11765, EC 1.5.1.3). Catalysed by dihydrofolate reductase: MM221_04660.
  4-Amino-4-deoxychorismate => 4-Aminobenzoate. 4-Amino-4-deoxychorismate <=> 4-Aminobenzoate + Pyruvate (R05553, EC 4.1.3.38). Catalysed by 4-amino-4-deoxychorismate lyase: pabC (MM221_09195).
  Chorismate => 4-Amino-4-deoxychorismate. Chorismate + 2 L-Glutamine + H2O <=> 4-Amino-4-deoxychorismate + 2 L-Glutamate + Ammonia (R12939, EC 2.6.1.123). Catalysed by 4-amino-4-deoxychorismate synthase (2-amino-4-deoxychorismate-forming) component II: pabA (MM221_09190); 4-amino-4-deoxychorismate synthase (2-amino-4-deoxychorismate-forming) component I: MM221_09185.

## Modules complete in this genome
  Molybdenum cofactor biosynthesis, GTP => molybdenum cofactor (M00880)
  PreQ1 biosynthesis, GTP => 7-Aminomethyl-7-deazaguanine (M00988)
